Chloroalkane and chloroalkene degradation - Mycoplasma putrefaciens KS1
KEGG pathway mpf00625
Organism: Mycoplasma putrefaciens KS1 (Prokaryotes > Bacteria > Mycoplasmatota > Mycoplasma)
The steps and any description are KEGG's general ones. This genome's genes are matched to them by orthology.
Class: Metabolism > Xenobiotics biodegradation and metabolism

## Reactions
  trans-3-Chloro-2-propene-1-ol => trans-3-Chloroallyl aldehyde. trans-3-Chloro-2-propene-1-ol + NAD+ <=> trans-3-Chloroallyl aldehyde + NADH + H+ (R05233, EC 1.1.1.1). Catalysed by alcohol dehydrogenase, propanol-preferring: adh (MPUT_0517).
  cis-3-Chloro-2-propene-1-ol => cis-3-Chloroallyl aldehyde. cis-3-Chloro-2-propene-1-ol + NAD+ <=> cis-3-Chloroallyl aldehyde + NADH + H+ (R05234, EC 1.1.1.1). Catalysed by alcohol dehydrogenase, propanol-preferring: adh.
